Glycine and Serine Metabolism in Kordiimonas lacus S3 22
Subsystem of EMBL GEMs Kordiimonas lacus S3 22, a genome-scale metabolic model of Kordiimonas lacus S3 22. It holds 11 reactions and 13 genes.
The model file names no subsystems; reactions are grouped by the subsystem or pathway that their identifiers have in BiGG, VMH, KEGG or MetaCyc, so a group may be only a fragment of its pathway.

1. D-serine dehydrogenase (DSERDHr)
   NADP+ + D-Serine ⇌ 2-Aminomalonate semialdehyde + H+ + NADPH  (cytosol)
   Genes: WP_068307573.1

2. L-serine dehydrogenase (LSERDHr), EC 1.1.1.276
   NADP+ + L-Serine ⇌ 2-Aminomalonate semialdehyde + H+ + NADPH  (cytosol)
   Genes: WP_068301023.1 or WP_068307573.1

3. Glycerate kinase (GLYCK2), EC 2.7.1.31
   ATP + (R)-Glycerate → D-Glycerate 2-phosphate + ADP + H+  (cytosol)
   Genes: WP_082714618.1

4. Phosphoglycerate dehydrogenase (PGCD), EC 1.1.1.95
   3-Phospho-D-glycerate + NAD+ → 3-Phosphohydroxypyruvate + H+ + NADH  (cytosol)
   Genes: WP_068304964.1

5. Phosphoserine transaminase (PSERT), EC 2.6.1.52
   3-Phosphohydroxypyruvate + L-Glutamate → 2-Oxoglutarate + O-Phospho-L-serine  (cytosol)
   Genes: WP_068304963.1

6. Phosphoserine phosphatase (L-serine) (PSP_L), EC 3.1.3.3
   H2O + O-Phospho-L-serine → Phosphate + L-Serine  (cytosol)
   Genes: WP_068307184.1

7. Glycine hydroxymethyltransferase, reversible (GHMT2r), EC 2.1.2.1
   L-Serine + 5,6,7,8-Tetrahydrofolate ⇌ Glycine + H2O + 5,10-Methylenetetrahydrofolate  (cytosol)
   Genes: WP_068305898.1

8. Glycine C-acetyltransferase (GLYAT), EC 2.3.1.37
   Acetyl-CoA + Glycine ⇌ L-2-Amino-3-oxobutanoate + CoA  (cytosol)
   Genes: WP_068305460.1 or WP_068307694.1

9. L-serine deaminase (SERD_L), EC 4.3.1.19
   L-Serine → Ammonium + Pyruvate  (cytosol)
   Genes: WP_068306693.1 or WP_068309300.1

10. Sarcosine oxidase (SARCOX), EC 1.5.3.1
   H2O + O2 + Sarcosine → Formaldehyde + Glycine + Hydrogen peroxide  (cytosol)
   Genes: WP_068302250.1

11. L-threonine dehydrogenase (THRD), EC 1.1.1.103
   NAD+ + L-Threonine → L-2-Amino-3-oxobutanoate + H+ + NADH  (cytosol)
   Genes: WP_068307697.1